Organism: Utricularia gibba
Source: MapMan bin assignment (PLAZA 5.0)

Subfamily ABCA transporter (5):
unitig_0.g2532, unitig_62.g23560, unitig_750.g28500, unitig_750.g28501, unitig_8.g3504

Subfamily ABCG transporter (33):
unitig_37.g12312, unitig_899.g14677, unitig_88.g27813, unitig_22.g5093, unitig_62.g23889, unitig_26.g10206, unitig_0.g292, unitig_744.g24664, unitig_37.g12311, unitig_62.g23884, unitig_748.g7152, unitig_747.g21919, unitig_62.g23887, unitig_899.g14478, unitig_26.g8830, unitig_21.g20074, unitig_736.g22279, unitig_0.g1902, unitig_90.g27469, unitig_748.g8211, unitig_748.g8486, unitig_748.g8212, unitig_748.g8213, unitig_37.g12224, unitig_899.g14926,
unitig_748.g8204, unitig_22.g5316, unitig_0.g2025, unitig_748.g8210, unitig_750.g28440, unitig_26.g10207, unitig_0.g761, unitig_85.g27211

MapMan bin: Solute transport > primary active transport > ABC superfamily > ABC2 family
Identifier: 24.1.3.2
Parent bin: Solute transport > primary active transport > ABC superfamily
Child terms with annotated genes: Solute transport > primary active transport > ABC superfamily > ABC2 family > subfamily ABCA transporter (5); Solute transport > primary active transport > ABC superfamily > ABC2 family > subfamily ABCG transporter (33)
